LOC104235479 targets
Nicotiana sylvestris, PlantRegMap

Genes with the motif in their promoter (497):
LOC104209939 LOC104210167 LOC104210229 LOC104210378 LOC104210433 LOC104210496 LOC104210635 LOC104210862 LOC104210877 LOC104210906 LOC104211080 LOC104211145 LOC104211169 LOC104211274 LOC104211387 LOC104211404 LOC104211490 LOC104211532 LOC104211586 LOC104211710 LOC104211746 LOC104211793 LOC104211794 LOC104211881 LOC104211952
LOC104211959 LOC104212029 LOC104212132 LOC104212197 LOC104212227 LOC104212234 LOC104212265 LOC104212287 LOC104212454 LOC104212477 LOC104212481 LOC104212556 LOC104212627 LOC104212814 LOC104212818 LOC104212912 LOC104213178 LOC104213205 LOC104213357 LOC104213469 LOC104213508 LOC104213561 LOC104213576 LOC104213602 LOC104213660
LOC104213699 LOC104213864 LOC104214092 LOC104214346 LOC104214360 LOC104214390 LOC104214490 LOC104214527 LOC104214557 LOC104214567 LOC104214599 LOC104214616 LOC104214900 LOC104215014 LOC104215059 LOC104215173 LOC104215429 LOC104215543 LOC104215652 LOC104215665 LOC104215668 LOC104215750 LOC104215773 LOC104215786 LOC104216002
LOC104216035 LOC104216118 LOC104216146 LOC104216203 LOC104216441 LOC104216452 LOC104216699 LOC104216985 LOC104217192 LOC104217308 LOC104217537 LOC104217574 LOC104217817 LOC104217820 LOC104217864 LOC104217902 LOC104217948 LOC104217968 LOC104217971 LOC104218031 LOC104218183 LOC104218315 LOC104218526 LOC104218539 LOC104218558
LOC104218605 LOC104218697 LOC104218892 LOC104218961 LOC104219008 LOC104219010 LOC104219044 LOC104219135 LOC104219224 LOC104219399 LOC104219403 LOC104219473 LOC104219522 LOC104219681 LOC104219746 LOC104219747 LOC104219877 LOC104219950 LOC104220020 LOC104220110 LOC104220169 LOC104220205 LOC104220207 LOC104220313 LOC104220404
LOC104220713 LOC104220784 LOC104220828 LOC104220979 LOC104221253 LOC104221256 LOC104221257 LOC104221420 LOC104221441 LOC104221490 LOC104221494 LOC104221538 LOC104221559 LOC104221627 LOC104221658 LOC104221854 LOC104221875 LOC104222128 LOC104222260 LOC104222348 LOC104222484 LOC104222533 LOC104222568 LOC104222602 LOC104222728
LOC104222891 LOC104223115 LOC104223123 LOC104223172 LOC104223200 LOC104223276 LOC104223291 LOC104223576 LOC104223607 LOC104223638 LOC104223654 LOC104223782 LOC104223876 LOC104223974 LOC104224003 LOC104224049 LOC104224200 LOC104224276 LOC104224311 LOC104224361 LOC104224381 LOC104224677 LOC104224783 LOC104224879 LOC104225040
LOC104225045 LOC104225074 LOC104225083 LOC104225090 LOC104225174 LOC104225324 LOC104225352 LOC104225364 LOC104225394 LOC104225409 LOC104225821 LOC104225844 LOC104225934 LOC104226071 LOC104226152 LOC104226433 LOC104226474 LOC104226486 LOC104226496 LOC104226527 LOC104226549 LOC104226622 LOC104226647 LOC104226657 LOC104226693
LOC104226714 LOC104226736 LOC104226886 LOC104227069 LOC104227115 LOC104227153 LOC104227198 LOC104227223 LOC104227229 LOC104227336 LOC104227379 LOC104227399 LOC104227585 LOC104227621 LOC104227659 LOC104227682 LOC104227746 LOC104227835 LOC104227836 LOC104228099 LOC104228150 LOC104228283 LOC104228310 LOC104228350 LOC104228384
LOC104228411 LOC104228582 LOC104228592 LOC104228700 LOC104228787 LOC104228977 LOC104229003 LOC104229430 LOC104229524 LOC104229586 LOC104229621 LOC104229630 LOC104229669 LOC104229672 LOC104229744 LOC104229811 LOC104229960 LOC104229990 LOC104230038 LOC104230058 LOC104230192 LOC104230314 LOC104230516 LOC104230603 LOC104230759
LOC104230789 LOC104230899 LOC104231090 LOC104231140 LOC104231154 LOC104231210 LOC104231214 LOC104231254 LOC104231316 LOC104231432 LOC104231488 LOC104231555 LOC104231560 LOC104231875 LOC104231974 LOC104232191 LOC104232234 LOC104232303 LOC104232367 LOC104232379 LOC104232405 LOC104232474 LOC104232481 LOC104232686 LOC104232854
LOC104232885 LOC104232905 LOC104232968 LOC104233246 LOC104233546 LOC104233553 LOC104233590 LOC104233639 LOC104233714 LOC104233792 LOC104233883 LOC104233908 LOC104233992 LOC104233998 LOC104234233 LOC104234317 LOC104234340 LOC104234443 LOC104234572 LOC104234717 LOC104234742 LOC104234815 LOC104234841 LOC104234890 LOC104234915
LOC104235009 LOC104235064 LOC104235196 LOC104235197 LOC104235209 LOC104235281 LOC104235342 LOC104235353 LOC104235355 LOC104235523 LOC104235704 LOC104235706 LOC104235729 LOC104235765 LOC104235880 LOC104236026 LOC104236082 LOC104236130 LOC104236384 LOC104236490 LOC104236620 LOC104236840 LOC104236961 LOC104237057 LOC104237238
LOC104237278 LOC104237320 LOC104237340 LOC104237625 LOC104237639 LOC104237712 LOC104237802 LOC104237809 LOC104237831 LOC104237872 LOC104237999 LOC104238010 LOC104238072 LOC104238106 LOC104238353 LOC104238507 LOC104238598 LOC104238753 LOC104238779 LOC104238801 LOC104238892 LOC104239025 LOC104239082 LOC104239112 LOC104239221
LOC104239247 LOC104239262 LOC104239388 LOC104239424 LOC104239520 LOC104239542 LOC104239827 LOC104239870 LOC104239899 LOC104239952 LOC104240011 LOC104240159 LOC104240168 LOC104240212 LOC104240395 LOC104240473 LOC104240530 LOC104240557 LOC104240620 LOC104240786 LOC104240937 LOC104240967 LOC104240999 LOC104241010 LOC104241025
LOC104241177 LOC104241232 LOC104241308 LOC104241352 LOC104241372 LOC104241550 LOC104241555 LOC104241651 LOC104241700 LOC104241752 LOC104241757 LOC104241863 LOC104241916 LOC104241976 LOC104241999 LOC104242069 LOC104242232 LOC104242382 LOC104242398 LOC104242474 LOC104242643 LOC104242703 LOC104242735 LOC104242758 LOC104242834
LOC104243023 LOC104243108 LOC104243313 LOC104243650 LOC104243680 LOC104243700 LOC104243813 LOC104243890 LOC104243900 LOC104243911 LOC104243957 LOC104244038 LOC104244067 LOC104244390 LOC104244602 LOC104244625 LOC104244738 LOC104244834 LOC104244859 LOC104245053 LOC104245196 LOC104245275 LOC104245320 LOC104245330 LOC104245429
LOC104245623 LOC104245804 LOC104245924 LOC104246046 LOC104246102 LOC104246120 LOC104246171 LOC104246294 LOC104246430 LOC104246456 LOC104246518 LOC104246616 LOC104246667 LOC104246704 LOC104246717 LOC104246870 LOC104246884 LOC104246983 LOC104247052 LOC104247105 LOC104247106 LOC104247234 LOC104247265 LOC104247317 LOC104247440
LOC104247497 LOC104247551 LOC104247562 LOC104247747 LOC104247857 LOC104247875 LOC104248023 LOC104248027 LOC104248112 LOC104248130 LOC104248132 LOC104248174 LOC104248180 LOC104248183 LOC104248207 LOC104248458 LOC104248564 LOC104248657 LOC104248685 LOC104248776 LOC104248871 LOC104248881 LOC104248894 LOC104248987 LOC104248992
LOC104249000 LOC104249174 LOC104249228 LOC104249307 LOC104249616 LOC104249837 LOC104249948 LOC104249967 LOC104250090 LOC104250097 LOC104250192 TRNAA-CGC TRNAI-AAU TRNAP-AGG TRNAQ-CUG TRNAR-UCG TRNAS-AGA TRNAS-GCU TRNAT-UGU TRNAV-AAC TRNAV-CAC TRNAY-GUA
